CDH2
Organism: Macaca mulatta

Receptors in cell-cell communication lists:
- ASTN1: listed by ConnectomeDB2025; inferred from the human pair; PMID 30262652
- CDH2: listed by ConnectomeDB2025; inferred from the human pair; PMID 12095980
- CDH4: listed by ConnectomeDB2025; inferred from the human pair; PMID 10662782
- KLRG1: listed by ConnectomeDB2025; inferred from the human pair; PMID 16461340, 19855082